Cell cycle organisation > mitosis and meiosis > meiotic recombination > meiotic exit
Trifolium pratense, MapMan bin assignment (PLAZA 5.0)

Identifier: 13.3.5.6
Parent bin: Cell cycle organisation > mitosis and meiosis > meiotic recombination
Child terms with annotated genes: Cell cycle organisation > mitosis and meiosis > meiotic recombination > meiotic exit > meiotic exit regulator (MS5/TDM1) (2)

Cell cycle organisation > mitosis and meiosis > meiotic recombination > meiotic exit > meiotic exit regulator (MS5/TDM1) (2):
TPR.G19496, TPR.G26357
